# Brassinosteroid biosynthesis - Solanum dulcamara (climbing nightshade)
KEGG pathway sdul00905
Organism: Solanum dulcamara (climbing nightshade) (Eukaryotes > Plants > Eudicots > Nightshade family)
Derived from the reference map by orthology, which does not show that the pathway is active here.
Class: Metabolism > Metabolism of terpenoids and polyketides

Castasterone biosynthesis, plants, campesterol => castasterone (module M00371, complete in this genome):
1. Campesterol => 22alpha-Hydroxy-campesterol. Campesterol + Oxygen + [Reduced NADPH---hemoprotein reductase] <=> 22alpha-Hydroxy-campesterol + [Oxidized NADPH---hemoprotein reductase] + H2O (R07445, EC 1.14.14.178). Catalysed by steroid 22S-hydroxylase: 129875101; steroid 22S-hydroxylase: 129892009, 129872791.
2. 22alpha-Hydroxy-campesterol => (22S)-22-Hydroxycampest-4-en-3-one. 22alpha-Hydroxy-campesterol + [Reduced NADPH---hemoprotein reductase] + Oxygen <=> (22S)-22-Hydroxycampest-4-en-3-one + [Oxidized NADPH---hemoprotein reductase] + 2 H2O (R07446, EC 1.14.19.79). Catalysed by 3beta,22alpha-dihydroxysteroid 3-dehydrogenase: 129899171.
3. (22S)-22-Hydroxycampest-4-en-3-one => 22alpha-Hydroxy-5alpha-campestan-3-one. (22S)-22-Hydroxycampest-4-en-3-one + NADPH + H+ <=> 22alpha-Hydroxy-5alpha-campestan-3-one + NADP+ (R07447, EC 1.3.1.22). Catalysed by steroid 5-alpha-reductase: 129876326, 129881518.
4. 22alpha-Hydroxy-5alpha-campestan-3-one => 3-Dehydro-6-deoxoteasterone. 22alpha-Hydroxy-5alpha-campestan-3-one + [Reduced NADPH---hemoprotein reductase] + Oxygen <=> 3-Dehydro-6-deoxoteasterone + [Oxidized NADPH---hemoprotein reductase] + H2O (R07791, EC 1.14.14.147). Catalysed by 3-epi-6-deoxocathasterone 23-monooxygenase: 129874352; 3-epi-6-deoxocathasterone 23-monooxygenase: 129896963.
5. 3-Dehydro-6-deoxoteasterone <=> 6-Deoxotyphasterol. Reaction R07473. No gene is listed for this step.
6. 6-Deoxotyphasterol => 6-Deoxocastasterone. 6-Deoxotyphasterol + NADPH + H+ + Oxygen <=> 6-Deoxocastasterone + NADP+ + H2O (R07474, EC 1.14.-.-). Catalysed by typhasterol/6-deoxotyphasterol 2alpha-hydroxylase: 129895705.
7. 6-Deoxocastasterone => 6alpha-Hydroxycastasterone. 6-Deoxocastasterone + Oxygen + [Reduced NADPH---hemoprotein reductase] <=> 6alpha-Hydroxycastasterone + H2O + [Oxidized NADPH---hemoprotein reductase] (R07450, EC 1.14.14.179). Catalysed by brassinosteroid 6-oxygenase: 129875118; brassinosteroid 6-oxygenase / brassinolide synthase: 129874522.
8. 6alpha-Hydroxycastasterone => Castasterone. 6alpha-Hydroxycastasterone + Oxygen + [Reduced NADPH---hemoprotein reductase] <=> Castasterone + 2 H2O + [Oxidized NADPH---hemoprotein reductase] (R07451, EC 1.14.14.179). Catalysed by brassinosteroid 6-oxygenase: 129875118; brassinosteroid 6-oxygenase / brassinolide synthase: 129874522.

Further reactions:
- Campest-4-en-3-one => 5alpha-Campestan-3-one. Campest-4-en-3-one + NADPH + H+ <=> 5alpha-Campestan-3-one + NADP+ (R07429, EC 1.3.1.22). Catalysed by steroid 5-alpha-reductase: 129876326, 129881518.
- 5alpha-Campestan-3-one => 22alpha-Hydroxy-5alpha-campestan-3-one. 5alpha-Campestan-3-one + Oxygen + [Reduced NADPH---hemoprotein reductase] <=> 22alpha-Hydroxy-5alpha-campestan-3-one + [Oxidized NADPH---hemoprotein reductase] + H2O (R07453, EC 1.14.14.178). Catalysed by steroid 22S-hydroxylase: 129875101; steroid 22S-hydroxylase: 129892009, 129872791.
- 6-Deoxocathasterone => 6-Deoxoteasterone. 6-Deoxocathasterone + Oxygen <=> 6-Deoxoteasterone + H2O (R07448, EC 1.14.-.-). Catalysed by 3-epi-6-deoxocathasterone 23-monooxygenase: 129874352; 3-epi-6-deoxocathasterone 23-monooxygenase: 129896963.
- 3-Dehydro-6-deoxoteasterone => 3-Dehydroteasterone. 3-Dehydro-6-deoxoteasterone + 2 Oxygen + 2 [Reduced NADPH---hemoprotein reductase] <=> 3-Dehydroteasterone + 3 H2O + 2 [Oxidized NADPH---hemoprotein reductase] (R07457, EC 1.14.14.179). Catalysed by brassinosteroid 6-oxygenase: 129875118.
- Typhasterol => Castasterone. Typhasterol + NADPH + H+ + Oxygen <=> Castasterone + NADP+ + H2O (R07470, EC 1.14.-.-). Catalysed by typhasterol/6-deoxotyphasterol 2alpha-hydroxylase: 129895705.
- Castasterone => Brassinolide. Castasterone + [Reduced NADPH---hemoprotein reductase] + Oxygen <=> Brassinolide + [Oxidized NADPH---hemoprotein reductase] + 2 H2O (R07471, EC 1.14.14.180). Catalysed by brassinosteroid 6-oxygenase / brassinolide synthase: 129874522.
- Brassinolide <=> 26-Hydroxybrassinolide (R09762, EC 1.14.-.-). Catalysed by PHYB activation tagged suppressor 1: 129900121, 129870458, 129895267.
- Castasterone <=> 26-Hydroxycastasterone (R09761, EC 1.14.-.-). Catalysed by PHYB activation tagged suppressor 1: 129900121, 129870458, 129895267.
- 6-Deoxoteasterone => Teasterone. 6-Deoxoteasterone + 2 Oxygen + 2 [Reduced NADPH---hemoprotein reductase] <=> Teasterone + 3 H2O + 2 [Oxidized NADPH---hemoprotein reductase] (R07455, EC 1.14.14.179). Catalysed by brassinosteroid 6-oxygenase: 129875118.
- 6-Deoxoteasterone <=> 3-Dehydro-6-deoxoteasterone. 6-Deoxoteasterone + [Reduced NADPH---hemoprotein reductase] + Oxygen <=> 3-Dehydro-6-deoxoteasterone + [Oxidized NADPH---hemoprotein reductase] + 2 H2O (R12965, EC 1.14.19.79). Catalysed by 3beta,22alpha-dihydroxysteroid 3-dehydrogenase: 129899171.
- 3-epi-6-Deoxocathasterone => 6-Deoxotyphasterol. 3-epi-6-Deoxocathasterone + [Reduced NADPH---hemoprotein reductase] + Oxygen <=> 6-Deoxotyphasterol + [Oxidized NADPH---hemoprotein reductase] + H2O (R07792, EC 1.14.14.147). Catalysed by 3-epi-6-deoxocathasterone 23-monooxygenase: 129874352; 3-epi-6-deoxocathasterone 23-monooxygenase: 129896963.
- 6-Deoxotyphasterol => Typhasterol. 6-Deoxotyphasterol + 2 Oxygen + 2 [Reduced NADPH---hemoprotein reductase] <=> Typhasterol + 3 H2O + 2 [Oxidized NADPH---hemoprotein reductase] (R07458, EC 1.14.14.179). Catalysed by brassinosteroid 6-oxygenase: 129875118.
- Campestanol => 6-Deoxocathasterone. Campestanol + Oxygen + [Reduced NADPH---hemoprotein reductase] <=> 6-Deoxocathasterone + [Oxidized NADPH---hemoprotein reductase] + H2O (R07454, EC 1.14.14.178). Catalysed by steroid 22S-hydroxylase: 129875101; steroid 22S-hydroxylase: 129892009, 129872791.
- 6-Oxocampestanol => Cathasterone. 6-Oxocampestanol + Oxygen + NADPH <=> Cathasterone + NADP+ + H2O (R07430, EC 1.14.13.-). Catalysed by steroid 22S-hydroxylase: 129875101.
- Cathasterone => Teasterone. Cathasterone + Oxygen + Reduced acceptor <=> Teasterone + H2O + Acceptor (R07431, EC 1.14.-.-). Catalysed by 3-epi-6-deoxocathasterone 23-monooxygenase: 129874352; 3-epi-6-deoxocathasterone 23-monooxygenase: 129896963.
- Campest-4-en-3-one => (22S)-22-Hydroxycampest-4-en-3-one. Campest-4-en-3-one + Oxygen + [Reduced NADPH---hemoprotein reductase] <=> (22S)-22-Hydroxycampest-4-en-3-one + [Oxidized NADPH---hemoprotein reductase] + H2O (R07452, EC 1.14.14.178). Catalysed by steroid 22S-hydroxylase: 129875101; steroid 22S-hydroxylase: 129892009, 129872791.
- (22S)-22-Hydroxycampest-4-en-3-one => (22R,23R)-22,23-Dihydroxy-campest-4-en-3-one. (22S)-22-Hydroxycampest-4-en-3-one + [Reduced NADPH---hemoprotein reductase] + Oxygen <=> (22R,23R)-22,23-Dihydroxy-campest-4-en-3-one + [Oxidized NADPH---hemoprotein reductase] + H2O (R07787, EC 1.14.14.147). Catalysed by 3-epi-6-deoxocathasterone 23-monooxygenase: 129874352; 3-epi-6-deoxocathasterone 23-monooxygenase: 129896963.
- 22alpha-Hydroxy-campesterol => (22R,23R)-22,23-Dihydroxycampesterol. 22alpha-Hydroxy-campesterol + [Reduced NADPH---hemoprotein reductase] + Oxygen <=> (22R,23R)-22,23-Dihydroxycampesterol + [Oxidized NADPH---hemoprotein reductase] + H2O (R07786, EC 1.14.14.147). Catalysed by 3-epi-6-deoxocathasterone 23-monooxygenase: 129874352; 3-epi-6-deoxocathasterone 23-monooxygenase: 129896963.

Modules complete in this genome:
- Castasterone biosynthesis, plants, campesterol => castasterone (M00371)
